Organism: Selaginella moellendorffii
Source: MapMan bin assignment (PLAZA 5.0)

Acetic acid biosynthesis (4):
SMO115G0206, SMO307G0016, SMO358G0172, SMO367G0822

Lactic acid (2):
SMO116G0389 SMO356G0074

MapMan bin: Carbohydrate metabolism > fermentation
Identifier: 3.11
Parent bin: Carbohydrate metabolism
Child terms with annotated genes: Carbohydrate metabolism > fermentation > acetic acid biosynthesis (4); Carbohydrate metabolism > fermentation > lactic acid fermentation (2)
